# Protein modification > glycosylation > N-linked glycosylation > DPMS dolichol-phosphate-mannose synthase complex

Organism: Zea mays
Source: MapMan bin assignment (MapMan store resource 537)

Protein modification > glycosylation > N-linked glycosylation > DPMS dolichol-phosphate-mannose synthase complex > catalytic component DPMS1 (1):
LOC100272978

Protein modification > glycosylation > N-linked glycosylation > DPMS dolichol-phosphate-mannose synthase complex > membrane-anchor component DPMS3 (1):
LOC100194221

Identifier: 18.1.1.2
Parent bin: Protein modification > glycosylation > N-linked glycosylation
Child terms with annotated genes: Protein modification > glycosylation > N-linked glycosylation > DPMS dolichol-phosphate-mannose synthase complex > catalytic component DPMS1 (1); Protein modification > glycosylation > N-linked glycosylation > DPMS dolichol-phosphate-mannose synthase complex > membrane-anchor component DPMS3 (1)
